Enterobacter asburiae AR2284-yvys
=================================

Carbohydrate-active enzymes of this genome, by CAZy family (locus or protein name [GenBank protein]).
Taxonomy ID: 61645
Lineage: cellular organisms; Bacteria; Pseudomonadati; Pseudomonadota; Gammaproteobacteria; Enterobacterales; Enterobacteriaceae; Enterobacter; Enterobacter cloacae complex
Glycoside Hydrolases (GH) in 63 proteins; GlycosylTransferases (GT) in 50 proteins; Carbohydrate Esterases (CE) in 8 proteins; Carbohydrate-Binding Modules (CBM) in 13 proteins

GH1 (6): LCD44_16585 [UOY60177.1]; LCD44_04200 (BglA) [UOY62211.1]; LCD44_07665 (AscB) [UOY62838.1]; LCD44_00225 [UOY61498.1]; LCD44_04935 [UOY62346.1]; LCD44_06275 [UOY62593.1]
GH2 (3): LCD44_18315 [UOY60486.1]; LCD44_03215 (LacZ) [UOY62039.1]; LCD44_06885 (LacZ) [UOY62689.1]
GH3 (3): LCD44_14120 [UOY59713.1]; LCD44_07705 (BglX) [UOY62846.1]; LCD44_14770 (NagZ) [UOY63732.1]
GH4 (3): LCD44_14340 [UOY59754.1]; LCD44_05985 [UOY62535.1]; LCD44_00110 [UOY61476.1]
GH5 (1): LCD44_20625 [UOY60912.1]
GH8 (2): LCD44_22510 (BcsZ) [UOY63798.1]; LCD44_22550 [UOY61261.1]
GH13 (5): LCD44_12175 (TreY) [UOY59352.1]; LCD44_08980 (AmyA) [UOY63688.1]; LCD44_11020 [UOY63461.1]; LCD44_20860 (TreC) [UOY60952.1]; LCD44_00795 [UOY61606.1]
GH18+CBM5+CBM5 (1): LCD44_16215 [UOY60105.1]
GH19+CBM73 (1): LCD44_16205 [UOY60103.1]
GH20 (1): LCD44_20840 [UOY60949.1]
GH23 (5): LCD44_16210 (IagB) [UOY60104.1]; LCD44_05845 (MltF) [UOY62507.1]; LCD44_10055 (EmtA) [UOY63282.1]; LCD44_20070 (SltY) [UOY60809.1]; LCD44_03960 (MltC) [UOY63643.1]
GH23+CBM50+CBM50 (1): LCD44_19100 (MltD) [UOY60632.1]
GH24 (3): LCD44_08405 [UOY62977.1]; LCD44_15770 [UOY60019.1]; LCD44_02840 [UOY61977.1]
GH31 (3): LCD44_16560 [UOY60172.1]; LCD44_23355 [UOY61397.1]; LCD44_00400 (YicI) [UOY61529.1]
GH32 (1): LCD44_12050 [UOY59328.1]
GH36 (1): LCD44_02460 [UOY61907.1]
GH37 (2): LCD44_10075 [UOY63286.1]; LCD44_22440 [UOY61242.1]
GH38 (1): LCD44_17095 (MngB) [UOY60265.1]
GH43 (1): LCD44_19575 [UOY60715.1]
GH43+CBM91 (1): LCD44_20765 [UOY60936.1]
GH65 (1): LCD44_11055 [UOY63467.1]
GH73 (2): LCD44_14900 (FlgJ) [UOY59858.1]; LCD44_00800 [UOY61607.1]
GH77 (1): LCD44_21965 (MalQ) [UOY61158.1]
GH102 (1): LCD44_04540 (MltA) [UOY62270.1]
GH103 (1): LCD44_05015 (MltB) [UOY62362.1]
GH186 (2): LCD44_15055 (MdoG) [UOY59889.1]; LCD44_12570 [UOY59426.1]
GHnc (4): LCD44_25190 [UOY63908.1]; LCD44_00140 [UOY61482.1]; LCD44_26160 [UOY64214.1]; LCD44_14815 (YceG) [UOY59841.1]
GT2 (18): LCD44_15050 (MdoH) [UOY59888.1]; LCD44_00645 [UOY61577.1]; LCD44_07970 (WcaE) [UOY62895.1]; LCD44_00600 [UOY61568.1]; LCD44_08100 [UOY62921.1]; LCD44_09775 [UOY63228.1]; LCD44_07950 (WcaA) [UOY62891.1]; LCD44_09005 [UOY63084.1]; LCD44_08110 [UOY62923.1]; LCD44_00560 [UOY61560.1]; LCD44_08075 [UOY62916.1]; LCD44_03460 (PgaC) [UOY62081.1]; LCD44_22180 (ArnC) [UOY63792.1]; LCD44_00570 [UOY61562.1]; LCD44_25835 [UOY64281.1]; LCD44_22105 [UOY61184.1]; LCD44_20705 (fragment) [UOY60926.1]; LCD44_22520 (BcsA) [UOY61256.1]
GT4 (7): LCD44_25830 [UOY64280.1]; LCD44_08025 (WcaL) [UOY62906.1]; LCD44_07995 (WcaI) [UOY62900.1]; LCD44_00575 [UOY61563.1]; LCD44_00640 [UOY61576.1]; LCD44_25825 [UOY64279.1]; LCD44_00580 [UOY61564.1]
GT5 (1): LCD44_22005 (GlgA) [UOY63789.1]
GT9 (3): LCD44_00585 (RfaQ) [UOY61565.1]; LCD44_00610 (RfaC) [UOY61570.1]; LCD44_00615 (RfaF) [UOY61571.1]
GT17 (1): LCD44_09795 [UOY63232.1]
GT19 (1): LCD44_19250 (LpxB) [UOY60655.1]
GT20 (1): LCD44_09320 (OtsA) [UOY63140.1]
GT26 (1): LCD44_22840 (RffM) [UOY61304.1]
GT28 (1): LCD44_19675 (MurG) [UOY60735.1]
GT30 (1): LCD44_00565 (WaaA) [UOY61561.1]
GT35 (2): LCD44_22000 (GlgP) [UOY61165.1]; LCD44_21970 (MalP) [UOY61159.1]
GT51 (4): LCD44_06000 (PbpC) [UOY62538.1]; LCD44_21870 (MrcA) [UOY61139.1]; LCD44_19410 (MrcB) [UOY60685.1]; LCD44_02140 (MtgA) [UOY61848.1]
GT56 (1): LCD44_22850 [UOY61306.1]
GT83 (1): LCD44_22165 (ArnT) [UOY61195.1]
GT85 (1): LCD44_11610 [UOY63567.1]
GT119 (2): LCD44_19680 (FtsW) [UOY60736.1]; LCD44_17440 (MrdB) [UOY60321.1]
GT120 (1): LCD44_22845 (WzyE) [UOY61305.1]
GT121 (1): LCD44_00595 [UOY61567.1]
GTnc (2): LCD44_09010 [UOY63085.1]; LCD44_07960 (WcaC) [UOY62893.1]
CE4 (1): LCD44_15355 (PuuE) [UOY63736.1]
CE4+GH153 (1): LCD44_03465 (PgaB) [UOY62082.1]
CE8 (1): LCD44_16885 [UOY60234.1]
CE9 (2): LCD44_02475 (NagA) [UOY61910.1]; LCD44_17290 (NagA) [UOY60301.1]
CE11 (2): LCD44_19645 (LpxC) [UOY60729.1]; LCD44_03805 (LpxC) [UOY62139.1]
CEnc (1): LCD44_14335 (ChbG) [UOY59753.1]
CBM34+GH13 (1): LCD44_18625 (MalZ) [UOY60546.1]
CBM48+GH13 (3): LCD44_12180 (GlgX) [UOY59353.1]; LCD44_12170 (TreZ) [UOY59351.1]; LCD44_22015 (GlgX) [UOY61167.1]
CBM50 (4): LCD44_04780 (NlpD) [UOY62316.1]; LCD44_04270 [UOY63647.1]; LCD44_09665 (MepM) [UOY63206.1]; LCD44_03100 (LysM) [UOY62022.1]
CBMnc+GH13 (1): LCD44_22020 (GlgB) [UOY61168.1]